Signaling by WNT

Organism: Caenorhabditis elegans
Source: Reactome R-CEL-195721; GO: Wnt signaling pathway (GO:0016055)

Inferred computationally, by protein orthology, from the curated human pathway; names of forms and residue numbers follow that pathway's proteins.

References, PMID: 17230199, 18710302, 19365405, 20576942, 19204114, 23256519, 16099039, 10858654, 19619488, 19530173, 17143292, 22952392, 12967557

Part of: Signaling Pathways
Child pathways:
- WNT ligand biogenesis and trafficking
- TCF dependent signaling in response to WNT
- Degradation of beta-catenin by the destruction complex
- Beta-catenin independent WNT signaling

Members (sub-pathways included) (135): B0563.7, C44H4.6, F45F2.10, F52C6.3, T09B4.4, Y105E8A.14, Y71H2AM.12, apa-2, apb-1, apr-1, aps-2, arr-1, cal-1, cal-2, cal-3, cal-4, cam-1, cbp-1, cdc-73, ced-10, cfz-2, chc-1, chd-7, clic-1, cnb-1, ctbp-1, cul-1, cul-3, cwn-1, cwn-2, daam-1, dpy-23, dsh-1, dsh-2, egl-13, egl-20, ftt-2, goa-1, gpa-1, gpa-10, gpa-11, gpa-13, gpa-14, gpa-15, gpa-18, gpa-2, gpa-3, gpa-5, gpa-7, gpa-8, gpb-1, gpb-2, gpc-1, gpc-2, gsk-3, gskl-1, hda-3, hecw-1, hmp-2, kin-10, kin-19, kin-20, kin-3, leo-1, let-60, let-92, lin-18, lit-1, mig-1, mig-14, mig-5, mom-5, mys-1, odr-3, paa-1, par-5, pas-1, pas-2, pas-3, pas-4, pas-5, pas-6, pat-10, pbs-1, pbs-2, pbs-3, pbs-4, pbs-5, pbs-7, pkc-2, pop-1, ppk-1, pptr-1, pptr-2, prkl-1, pry-1, rac-2, rbx-1, rho-1, rpn-1, rpn-11, rpn-12, rpn-13, rpn-2, rpn-3, rpn-5, rpn-6.1, rpn-7, rpn-8, rpn-9, rpt-1, rpt-2, rpt-3, rpt-4, rpt-5, rpt-6, ruvb-1, sem-2, skr-1, snx-3, sox-2, sox-3, sox-4, tax-6, tmed-1, tnc-2, trr-1, ubq-1, ubq-2, unc-37, unc-43, vps-26, vps-29, vps-35, xpo-1